A KEGG organism pathway
Organism: Thiopseudomonas alkaliphila (Prokaryotes > Bacteria > other Gammaproteobacteria > Thiopseudomonas)
Genes are placed on KEGG's reference pathway by orthology. The organism may not use every step.

[Reactions]
- L-Tyrosine <=> 3-(4-Hydroxyphenyl)pyruvate. L-Tyrosine + 2-Oxoglutarate <=> 3-(4-Hydroxyphenyl)pyruvate + L-Glutamate (R00734, EC 2.6.1.57, 2.6.1.9). Catalysed by histidinol-phosphate aminotransferase: AKN87_03295, AKN87_03650; aromatic-amino-acid transaminase: AKN87_03970.
- Prephenate => 3-(4-Hydroxyphenyl)pyruvate. Prephenate + NAD+ <=> 3-(4-Hydroxyphenyl)pyruvate + CO2 + NADH + H+ (R01728, EC 1.3.1.12). Catalysed by cyclohexadieny/prephenate dehydrogenase / 3-phosphoshikimate 1-carboxyvinyltransferase: AKN87_03645.

Name of this pathway: Novobiocin biosynthesis - Thiopseudomonas alkaliphila
KEGG pathway pbb00401
Class: Metabolism > Biosynthesis of other secondary metabolites
